Organism: Photobacterium ganghwense. Proteins placed by automatic annotation (unreviewed entries).

Sub-pathway: 3-deoxy-D-manno-octulosonate from D-ribulose 5-phosphate
Step 2 of 3: 3-deoxy-8-phosphooctulonate synthase (EC 2.5.1.55). Genes: kdsA (ABT57_23230, A0A0J1GYJ7)
  D-arabinose 5-phosphate + phosphoenolpyruvate + H2O = 3-deoxy-alpha-D-manno-2-octulosonate-8-phosphate + phosphate [RHEA:14053]

Pathway: 3-deoxy-D-manno-octulosonate biosynthesis (carbohydrate biosynthesis) in Photobacterium ganghwense.
